Organism: Triticum turgidum
Source: MapMan bin assignment (PLAZA 5.0)

Genes assigned to this bin (2):
- TRITD6Bv1G164360
- TRITD6Av1G175440

MapMan bin: Multi-process regulation > Programmed Cell Death (PCD) system > vacuole-mediated cell death > cysteine protease (XCP)
Identifier: 27.2.4.4
Parent bin: Multi-process regulation > Programmed Cell Death (PCD) system > vacuole-mediated cell death
